Isoprenoid biosynthesis in Natranaerofaba carboxydovora ANCO1

Genome GCF_022539405.1 (Clostridia); 11 of 18 orthologous groups present.

- GpsA, Glycerol-3-phosphate dehydrogenase (COG0240; EC 1.1.1.94): ACONDI_RS07285 (WP_241080806.1, 346 aa)
- GldA, Glycerol dehydrogenase (COG0371; EC 1.1.1.6): ACONDI_RS01290 (WP_241079697.1, 369 aa)
- HMG1, Hydroxymethylglutaryl-CoA reductase (COG1257; EC 1.1.1.34): ACONDI_RS11480 (WP_241078686.1, 419 aa)
- LldD, Isopentenyl-diphosphate delta-isomerase (COG1304; EC 5.3.3.2): ACONDI_RS00875 (WP_241079617.1, 336 aa), ACONDI_RS07330 (WP_241080814.1, 351 aa)
- Dxr, 1-deoxy-D-xylulose 5-phosphate reductoisomerase (COG0743; EC 1.1.1.267): ACONDI_RS04805 (WP_241080347.1, 386 aa)
- IspA, Geranylgeranyl pyrophosphate synthase (COG0142; EC 2.5.1.10): ACONDI_RS03705 (WP_241080134.1, 325 aa), ACONDI_RS07610 (WP_241080868.1, 297 aa)
- IspD, 2-C-methyl-D-erythritol 4-phosphate cytidylyltransferase (COG1211; EC 2.7.7.60): ACONDI_RS14990 (WP_241079340.1, 247 aa)
- IspE, 4-diphosphocytidyl-2-C-methyl-D-erythritol 2-phosphate synthase (COG1947; EC 2.7.1.148): ACONDI_RS14455 (WP_241079239.1, 300 aa)
- IspF, 2-C-methyl-D-erythritol 2,4-cyclodiphosphate synthase (COG0245; EC 4.6.1.12): ACONDI_RS14995 (WP_241079341.1, 157 aa)
- IspG, 4-hydroxy-3-methylbut-2-enyl diphosphate synthase IspG/GcpE (COG0821; EC 1.17.7.1;EC 1.17.7.3): ACONDI_RS04815 (WP_241080349.1, 347 aa)
- IspH, 4-Hydroxy-3-methylbut-2-enyl diphosphate reductase IspH (COG0761; EC 1.17.7.4): ACONDI_RS07335 (WP_241080815.1, 678 aa)
Not found in this genome: GlpA (COG0578), DAK1 (COG2376), PksG (COG3425), ERG12 (COG1577), ERG8 (COG3890), MVD1 (COG3407), Idi (COG1443)
